Organism: Xenopus tropicalis

Inferred computationally, by protein orthology, from the curated human pathway; names of forms and residue numbers follow that pathway's proteins.

Steps (the source gives no order):

Step 1. SCARB1 (SR-BI, CLA-1) binds ligands
Equation: SCARB1-2 [plasma membrane] + Ligands of SR-BI [extracellular region] -> SCARB1:Ligand [plasma membrane]
Where:
  Ligands of SR-BI = any of spherical HDL, LPS
  spherical HDL = complex of 4 APOA1(25-267), 20 TAGs, 40 CHOL, 160 CHEST, 140 PL
  TAGs = triglyceride
  CHOL = cholesterol
  CHEST = cholesteryl ester
  PL = phospholipid
  LPS = lipopolysaccharide
  SCARB1:Ligand = complex of SCARB1-2, Ligands of SR-BI
Evidence (PubMed): 9254056, 9409200, 11861652, 12138091, 10103054, 12651854, 15576377, 9211901

Step 2. Platelet glycoprotein IV:ligand (CD36:ligand) is endocytosed
Equation: Platelet glycoprotein IV:Ligand [plasma membrane] -> Platelet glycoprotein IV:Ligand [endocytic vesicle membrane]
Where:
  Platelet glycoprotein IV:Ligand = complex of 4xPalmC-CD36, Ligands of CD36
  4xPalmC-CD36: with S-palmitoyl-L-cysteine at 3, S-palmitoyl-L-cysteine at 464, S-palmitoyl-L-cysteine at 466, S-palmitoyl-L-cysteine at 7
  Ligands of CD36 = any of zymosan, LTA, oxidised phospholipid, PS, PI, spherical HDL, LCFAs
  zymosan = (1->3)-beta-D-glucan
  LTA = lipoteichoic acid
  PS = 3-sn-phosphatidyl-L-serine
  PI = 1-phosphatidyl-1D-myo-inositol(1-)
  LCFAs = long-chain fatty acid
Evidence (PubMed): 18558917, 12947091, 18458151, 17876058, 19740737

Members (3): apoa1, cd36, scarb1

These steps make up the pathway: Scavenging by Class B Receptors
Reactome R-XTR-3000471; GO: receptor-mediated endocytosis (GO:0006898)

Parent pathway: Binding and Uptake of Ligands by Scavenger Receptors

Evidence (PubMed): 19388903, 16712941